Phosphatidylethanolamine biosynthesis in Atractosteus spatula

Class: Phospholipid metabolism. Proteins placed by automatic annotation (unreviewed entries).

Other members. Genes: Pcyt2 (GTO95_0002224, A0A8J7NK17), Pisd (GTO95_0012280, A0A8J7TB88)
